One subsystem of EMBL GEMs Sphingomonas panacis DCY99, a genome-scale metabolic model of Sphingomonas panacis DCY99: 3 reactions and 4 genes.
The model file names no subsystems; reactions are grouped by the subsystem or pathway that their identifiers have in BiGG, VMH, KEGG or MetaCyc, so a group may be only a fragment of its pathway.

1. Acetoin dehydrogenase, EC 1.1.1.303
   NAD+ + R Acetoin => H+ + NADH + Diacetyl  (cytosol)
   Genes: WP_069203884.1

2. Acetoin dehydrogenase
   NADP+ + R Acetoin => H+ + NADPH + Diacetyl  (cytosol)
   Genes: WP_069203884.1

3. HCO3 equilibration reaction, EC 4.2.1.1
   CO2 + H2O <=> H+ + Bicarbonate  (cytosol)
   Genes: WP_069203501.1 or WP_069203502.1 or WP_069205468.1 (can also be spontaneous)

Subsystem: Butanoate metabolism